A KEGG organism pathway
Organism: Jeongeupia wiesaeckerbachi (Prokaryotes > Bacteria > Betaproteobacteria > Jeongeupia)
Genes are placed on KEGG's reference pathway by orthology. The organism may not use every step.
Only part of this genome's gene assignments is listed here.

[Reactions]
* alpha-D-Ribose 1,2-cyclic phosphate 5-phosphate => D-Ribose 1,5-bisphosphate. alpha-D-Ribose 1,2-cyclic phosphate 5-phosphate + H2O <=> D-Ribose 1,5-bisphosphate (R10205, EC 3.1.4.55). Catalysed by phosphoribosyl 1,2-cyclic phosphate phosphodiesterase: R0382_002226.

The pathway described above: Phosphonate and phosphinate metabolism - Jeongeupia wiesaeckerbachi
KEGG pathway jwk00440
Class: Metabolism > Metabolism of other amino acids
